Organism: Herbinix luporum. Proteins placed by automatic annotation (unreviewed entries).

Sub-pathway: D-glyceraldehyde 3-phosphate and glycerone phosphate from D-glucose
Step 2 of 4: glucose-6-phosphate isomerase (EC 5.3.1.9). Genes: pgi (SD1D_2355, A0A0K8J976)
  alpha-D-glucose 6-phosphate = beta-D-fructose 6-phosphate [RHEA:11816]
Step 3 of 4: diphosphate--fructose-6-phosphate 1-phosphotransferase (EC 2.7.1.90). Genes: pfp (SD1D_2214, A0A0K8J8G8)
  beta-D-fructose 6-phosphate + diphosphate = beta-D-fructose 1,6-bisphosphate + phosphate + H(+) [RHEA:13613]
Step 3 of 4: 6-phosphofructokinase (EC 2.7.1.11). Genes: pfkA (SD1D_0392, A0A0K8J382)
  beta-D-fructose 6-phosphate + ATP = beta-D-fructose 1,6-bisphosphate + ADP + H(+) [RHEA:16109]

Sub-pathway: D-glyceraldehyde 3-phosphate from glycerone phosphate
Step 1 of 1: triose-phosphate isomerase (EC 5.3.1.1). Genes: tpiA (SD1D_1707, A0A0K8J7G2)
  D-glyceraldehyde 3-phosphate = dihydroxyacetone phosphate [RHEA:18585]

Sub-pathway: pyruvate from D-glyceraldehyde 3-phosphate
Step 2 of 5: phosphoglycerate kinase (EC 2.7.2.3). Genes: pgk (SD1D_1708, A0A0K8J7D9)
  (2R)-3-phosphoglycerate + ATP = (2R)-3-phospho-glyceroyl phosphate + ADP [RHEA:14801]
Step 3 of 5: phosphoglycerate mutase (2,3-diphosphoglycerate-dependent) (EC 5.4.2.11); phosphoglycerate mutase (2,3-diphosphoglycerate-independent) (EC 5.4.2.12). Genes: gpmI (SD1D_1706, A0A0K8J6M1)
  (2R)-2-phosphoglycerate = (2R)-3-phosphoglycerate [RHEA:15901]
Step 4 of 5: phosphopyruvate hydratase (EC 4.2.1.11). Genes: eno (SD1D_0693, A0A0K8J3N8)
  (2R)-2-phosphoglycerate = phosphoenolpyruvate + H2O [RHEA:10164]
Step 5 of 5: pyruvate kinase (EC 2.7.1.40). Genes: pyk (SD1D_0463, A0A0K8J3E4)
  pyruvate + ATP = phosphoenolpyruvate + ADP + H(+) [RHEA:18157]

Pathway: glycolysis (carbohydrate degradation) in Herbinix luporum.
